A KEGG organism pathway
Organism: Helicobacter mastomyrinus (Prokaryotes > Bacteria > Campylobacterota > Helicobacter)
Genes are placed on KEGG's reference pathway by orthology. The organism may not use every step.
Only part of this genome's gene assignments is listed here.

Reaction sequence 1 (genes listed for only part of it):
(1) Pimeloyl-[acyl-carrier protein] => 8-Amino-7-oxononanoate. Pimeloyl-[acyl-carrier protein] + L-Alanine <=> 8-Amino-7-oxononanoate + Acyl-carrier protein + CO2 (R10124, EC 2.3.1.47). Catalysed by 8-amino-7-oxononanoate synthase: V3I05_03985.
(2) New starting compound: Pimeloyl-CoA => 8-Amino-7-oxononanoate. Pimeloyl-CoA + L-Alanine <=> 8-Amino-7-oxononanoate + CoA + CO2 (R03210, EC 2.3.1.47). Catalysed by 8-amino-7-oxononanoate synthase: V3I05_03985.
(3) 8-Amino-7-oxononanoate => 7,8-Diaminononanoate. Reaction R03231.
(4) 7,8-Diaminononanoate => Dethiobiotin. ATP + 7,8-Diaminononanoate + CO2 <=> ADP + Orthophosphate + Dethiobiotin (R03182, EC 6.3.3.3). Catalysed by dethiobiotin synthetase: bioD (V3I05_04315).
(5) Dethiobiotin => Biotin. Reaction R01078.

Further reactions:
  3-Hydroxyglutaryl-[acp] methyl ester => Enoylglutaryl-[acp] methyl ester. 3-Hydroxyglutaryl-[acp] methyl ester <=> Enoylglutaryl-[acp] methyl ester + H2O (R10117, EC 4.2.1.59). Catalysed by 3-hydroxyacyl-[acyl-carrier-protein] dehydratase: fabZ (V3I05_05135).
  Enoylglutaryl-[acp] methyl ester => Glutaryl-[acp] methyl ester. Enoylglutaryl-[acp] methyl ester + NADPH + H+ <=> Glutaryl-[acp] methyl ester + NADP+ (R10118, EC 1.3.1.10). Catalysed by enoyl-[acyl-carrier protein] reductase I: fabI (V3I05_05210).
  3-Hydroxypimeloyl-[acp] methyl ester => Enoylpimeloyl-[acp] methyl ester. 3-Hydroxypimeloyl-[acp] methyl ester <=> Enoylpimeloyl-[acp] methyl ester + H2O (R10121, EC 4.2.1.59). Catalysed by 3-hydroxyacyl-[acyl-carrier-protein] dehydratase: fabZ.
  Enoylpimeloyl-[acp] methyl ester => Pimeloyl-[acyl-carrier protein] methyl ester. Enoylpimeloyl-[acp] methyl ester + NADPH + H+ <=> Pimeloyl-[acyl-carrier protein] methyl ester + NADP+ (R10122, EC 1.3.1.10). Catalysed by enoyl-[acyl-carrier protein] reductase I: fabI.
  8-Amino-7-(carboxyamino)nonanoate => Dethiobiotin. 8-Amino-7-(carboxyamino)nonanoate + ATP <=> Dethiobiotin + ADP + Orthophosphate (R12934, EC 6.3.3.3). Catalysed by dethiobiotin synthetase: bioD.

Name of this pathway: Biotin metabolism - Helicobacter mastomyrinus
KEGG pathway hmy00780
Class: Metabolism > Metabolism of cofactors and vitamins

Biotin (vitamin H or vitamin B7) is the essential cofactor of biotin-dependent carboxylases, such as pyruvate carboxylase and acetyl-CoA carboxylase. Mammals cannot synthesize biotin, while in bacteria, fungi, and plants it is synthesized from pimelate thioester through different pathways. In E. coli and many organisms, pimelate thioester is derived from malonyl-ACP. The pathway starts with the methylation to malonyl-ACP methyl ester, followed by the fatty acid chain elongation cycle to form pimeloyl-ACP methyl ester, which is then demethylated to form pimeloyl-ACP. Pimeloyl-ACP is converted to biotin through the final four steps in the biotin bicyclic ring assembly, which are conserved among biotin-producing organisms. In B. subtilis, biotin is derived from pimeloyl-ACP formed by oxidative cleavage of long-chain acyl-ACPs. Some bacteria synthesize biotin from pimeloyl-CoA derived from pimelate. Biotin is covalently attached to biotin-dependent carboxylase by biotin protein ligase, also known as holocarboxylase synthase in mammals, to form an active holocarboxylase. After degradation of the biotinylated carboxylase into biocytin, it is further degraded by biotinidase to release free biotin, which is recycled in holocarboxylase synthesis. Biotin is catabolized by beta-oxidation of the valeric acid side chain or oxidation of sulfur in the heterocyclic ring.

Modules complete in this genome:
  Biotin biosynthesis, pimeloyl-ACP/CoA => biotin (M00123)
  Pimeloyl-ACP biosynthesis, BioC-BioH pathway, malonyl-ACP => pimeloyl-ACP (M00572)
